419474.10 (emmamglass/ProbioticsAndWomensHealth): Caprolactam degradation
Organism: Brucella haematophila
5 reactions and 19 genes.
The model file names no subsystems; reactions are grouped by the subsystem or pathway that their identifiers have in BiGG, VMH, KEGG or MetaCyc, so a group may be only a fragment of its pathway.
Gene identifiers with a prefix, such as mgro:FZ046_10180, appear to be sequence matches in KEGG and can belong to other species.

reaction | equation | compartment | EC | gene rule | PMID
rxn04023_c: N-cyclohexylformamide hydro-lyase | N-Cyclohexylformamide + H+ <-> Cyclohexyl isocyanide + H2O | cytosol | 4.2.1.103 | mgro:FZ046_10180 or pstg:E8M01_19930 or afi:Acife_1491 or mlg:CWB41_14540 or mamo:A6B35_06360 or pseg:D3H65_21020 or htr:EPV75_06285 | -
rxn04752_c: dicarboxylate acyl-coa dehydrogenase (c6:0) | FADH2 + 5-Carboxy-2-pentenoyl-CoA -> Adipyl-CoA + FAD | cytosol | 1.3.99.- | xau:Xaut_0909 | -
rxn01597_c: cyclohexanol:NAD+ oxidoreductase | Cyclohexanone + NADH + H+ <-> Hexalin + NAD | cytosol | 1.1.1.245, 1.1.1.90 | dtn:DTL3_0723 | -
rxn02663_c: epsilon-Caprolactone lactonohydrolase | 2-Oxepanone + H2O -> 6-Hydroxyhexanoate + H+ | cytosol | 3.1.1.-, 3.1.1.17 | gba:J421_5396 or mgk:FSB76_22210 or lmoi:VV02_16325 or lmoi:VV02_08280 or oan:Oant_3913 or mhey:H2LOC_019110 or gor:KTR9_2433 or kphy:AOZ06_24390 or mut:GVT53_12970 | -
rxn03455_c: 6-Oxohexanoate:NADP oxidoreductase | 6-Oxohexanoate + H2O + NADP <-> Adipate + NADPH + 2 H+ | cytosol | 1.2.1.4, 1.2.1.63 | sals:SLNWT_3889 | -

Genes: mgro:FZ046_10180, pstg:E8M01_19930, afi:Acife_1491, mlg:CWB41_14540, mamo:A6B35_06360, pseg:D3H65_21020, htr:EPV75_06285, xau:Xaut_0909, dtn:DTL3_0723, gba:J421_5396, mgk:FSB76_22210, lmoi:VV02_16325, lmoi:VV02_08280, oan:Oant_3913, mhey:H2LOC_019110, gor:KTR9_2433, kphy:AOZ06_24390, mut:GVT53_12970, sals:SLNWT_3889